MapMan bin: Protein homeostasis > ubiquitin-proteasome system > ubiquitin-fold protein conjugation > ubiquitin conjugation (ubiquitylation) > ubiquitin-ligase E3 activities > RING-domain E3 ligase activities > RING-H2-class ligase activities > CTL-subclass ligase
Species: Oryza alta
Database: MapMan bin assignment (PLAZA 5.0)
Identifier: 19.2.2.1.4.3.3.3
Parent bin: Protein homeostasis > ubiquitin-proteasome system > ubiquitin-fold protein conjugation > ubiquitin conjugation (ubiquitylation) > ubiquitin-ligase E3 activities > RING-domain E3 ligase activities > RING-H2-class ligase activities

Genes assigned to this bin (34):
GWHGAZTO032892, GWHGAZTO030988, GWHGAZTO036035, GWHGAZTO096238, GWHGAZTO053356, GWHGAZTO089049, GWHGAZTO098864, GWHGAZTO080984, GWHGAZTO049664, GWHGAZTO004296, GWHGAZTO094021, GWHGAZTO000738, GWHGAZTO028136, GWHGAZTO004512, GWHGAZTO031284, GWHGAZTO081917, GWHGAZTO077967, GWHGAZTO036703, GWHGAZTO031803, GWHGAZTO052466, GWHGAZTO036189, GWHGAZTO045785, GWHGAZTO056634, GWHGAZTO085610, GWHGAZTO041136,
GWHGAZTO098762, GWHGAZTO084976, GWHGAZTO016574, GWHGAZTO008446, GWHGAZTO085117, GWHGAZTO080660, GWHGAZTO022372, GWHGAZTO052362, GWHGAZTO056866
